Organism: Brassica napus
Source: MapMan bin assignment (PLAZA 5.0)

Genes assigned to this bin (10):
A03p18480, A04p23510, A04p23530, A04p23540, A04p23550, A04p23560, C03p10490, C04p59950, C04p59980, C04p59990

MapMan bin: Clade-specific metabolism > Brassicaceae > glucosinolate biosynthesis > secondary modifications > but-3-enyl hydroxylase
Identifier: 30.1.1.10.3
Parent bin: Clade-specific metabolism > Brassicaceae > glucosinolate biosynthesis > secondary modifications
